Oxidative phosphorylation in Mycolicibacterium peregrinum

Class: Energy metabolism. Proteins placed by automatic annotation (unreviewed entries).

Member: cytochrome-c oxidase (EC 7.1.1.9). Genes: ctaD (EJD98_09310, A0A1A1YNG7), ctaD (EJD98_24565, A0A4Z0HFZ1)
  4 Fe(II)-[cytochrome c] + O2 + 8 H(+)(in) = 4 Fe(III)-[cytochrome c] + 2 H2O + 4 H(+)(out) [RHEA:11436]
